EMBL GEMs Bacillus aidingensis DSM 18341: 4 hydroxyphenylacetate catabolism
Organism: Bacillus aidingensis DSM 18341
8 reactions and 7 genes.
The model file names no subsystems; reactions are grouped by the subsystem or pathway that their identifiers have in BiGG, VMH, KEGG or MetaCyc, so a group may be only a fragment of its pathway.

reaction | equation | compartment | EC | gene rule | PMID
4 hydroxyphenylacetate 3 monooxygenase FADH2 | Flavin adenine dinucleotide reduced + O2 + 4-Hydroxyphenylacetate → Flavin adenine dinucleotide oxidized + H2O + 3-4-Dihydroxyphenylacetate | cytosol | 1.14.14.9 | WP_026702056.1 | -
3 4 dihydroxyphenylacetate 2 3 dioxygenase | O2 + 3-4-Dihydroxyphenylacetate → H+ + 2-Hydroxy-5-carboxymethylmuconate-Semialdehyde | cytosol | 1.13.11.15 | - | -
4 carboxy 2 hydroxymuconate 6 semialdehyde dehydrogenase | H2O + Nicotinamide adenine dinucleotide + 2-Hydroxy-5-carboxymethylmuconate-Semialdehyde → 2 H+ + Nicotinamide adenine dinucleotide - reduced + 5-Carboxymethyl-2-hydroxymuconate | cytosol | 1.2.1.60 | WP_026699564.1 or WP_026702162.1 | -
5 carboxymethyl 2 hydroxymuconate delta isomerase | 5-Carboxymethyl-2-hydroxymuconate → 5-Carboxy-2-oxohept-3-enedioate | cytosol | 5.3.3.10 | WP_026702157.1 | -
5 carboxy 2 oxohept 3 enedioate decarboxylation | H+ + 5-Carboxy-2-oxohept-3-enedioate → CO2 + 2-Hydroxyhepta-2-4-dienedioate | cytosol | - | WP_026702159.1 or WP_026703247.1 | -
2hh24dd hydratase | H2O + 2-Hydroxyhepta-2-4-dienedioate → 4-Hydroxy-2-ketopimelate | cytosol | - | - | -
4h2kpi Lyase | 4-Hydroxy-2-ketopimelate → Pyruvate + Succinic semialdehyde | cytosol | 4.1.2.52 | - | -
4 hydroxyphenylacetate 3 monooxygenase nadh | H+ + Nicotinamide adenine dinucleotide - reduced + O2 + 4-Hydroxyphenylacetate → H2O + Nicotinamide adenine dinucleotide + 3-4-Dihydroxyphenylacetate | cytosol | 1.14.14.9 | WP_026702054.1 or WP_026702056.1 or (WP_026702054.1 and WP_026702056.1) | -

Genes: WP_026702056.1, WP_026699564.1, WP_026702162.1, WP_026702157.1, WP_026702054.1, WP_026702159.1, WP_026703247.1